Cellular respiration > glycolysis > cytosolic glycolysis > phosphoglycerate mutase
Pisum sativum, MapMan bin assignment (PLAZA 5.0)

Identifier: 2.1.1.6
Parent bin: Cellular respiration > glycolysis > cytosolic glycolysis

Genes assigned to this bin (3):
- Psat2g184520
- Psat3g009440
- Psat6g148680
